UDP-alpha-D-glucuronate biosynthesis in Mucilaginibacter gossypii

Class: Nucleotide-sugar biosynthesis. Proteins placed by automatic annotation (unreviewed entries).

Sub-pathway: UDP-alpha-D-glucuronate from UDP-alpha-D-glucose
Step 1 of 1: UDP-glucose 6-dehydrogenase (EC 1.1.1.22). Genes: SAMN05192573_104303 (A0A1G7W4X2), SAMN05192573_11825 (A0A1G8J7I4)
  UDP-alpha-D-glucose + 2 NAD(+) + H2O = UDP-alpha-D-glucuronate + 2 NADH + 3 H(+) [RHEA:23596]
